Organism: Punica granatum
Source: MapMan bin assignment (PLAZA 5.0)

Subgroup 1 (1):
PGR119G0086

Subgroup 2 (3):
PGR042G2491, PGR142G3707, PGR142G1671

Subgroup 3 (1):
PGR102G1699

MapMan bin: Cellular respiration > oxidative phosphorylation > alternative NAD(P)H dehydrogenase activities > type-II NAD(P)H dehydrogenase activities
Identifier: 2.4.2.1
Parent bin: Cellular respiration > oxidative phosphorylation > alternative NAD(P)H dehydrogenase activities
Child terms with annotated genes: Cellular respiration > oxidative phosphorylation > alternative NAD(P)H dehydrogenase activities > type-II NAD(P)H dehydrogenase activities > NAD(P)H dehydrogenase (NDA) (1); Cellular respiration > oxidative phosphorylation > alternative NAD(P)H dehydrogenase activities > type-II NAD(P)H dehydrogenase activities > NAD(P)H dehydrogenase (NDB) (3); Cellular respiration > oxidative phosphorylation > alternative NAD(P)H dehydrogenase activities > type-II NAD(P)H dehydrogenase activities > NAD(P)H dehydrogenase (NDC) (1)
